Carbohydrate metabolism > plastidial glycolysis > phosphoglycerate kinase
Acer truncatum, MapMan bin assignment (PLAZA 5.0)

Identifier: 3.12.5
Parent bin: Carbohydrate metabolism > plastidial glycolysis

Genes assigned to this bin (1):
- Atru.chr1.104
